One subsystem of Gemmobacter-aquarius (paromita98/RECONSTRUCTION-OF-GENOME-SCALE-METABOLIC-MODEL), a genome-scale metabolic model of Paragemmobacter aquarius: 54 reactions and 11 genes.

1. (3R)-3-Hydroxybutanoyl-[acyl-carrier-protein] hydro-lyase, EC 4.2.1.59, 4.2.1.58, 4.2.1.60, 4.2.1.61
   (R)-3-Hydroxybutanoyl-[acyl-carrier protein] → H2O + But-2-enoyl-[acyl-carrier protein]  (cytosol)
   Genes: NZ_CP028918_1_2645518_2646021

2. 3-hydroxyacyl-[acyl-carrier-protein] dehydratase (n-C4:0), EC 4.2.1.59, 4.2.1.58, 4.2.1.60, 4.2.1.61
   (R)-3-Hydroxyacyl-[acyl-carrier protein] ⇌ H2O + But-2-enoyl-[acyl-carrier protein]  (cytosol)
   Genes: NZ_CP028918_1_2645518_2646021

3. (3R)-3-Hydroxybutanoyl-[acyl-carrier-protein] hydro-lyase, EC 4.2.1.59, 4.2.1.58, 4.2.1.60, 4.2.1.61
   D-3-Hydroxyhexanoyl-[acp] ⇌ H2O + (2E)-Hexenoyl-[acp]  (cytosol)
   Genes: NZ_CP028918_1_2645518_2646021 or NZ_CP028918_1_2679812_2681389 or NZ_CP028918_1_485631_487130

4. Hexanoyl-[acyl-carrier protein]:oxoacyl- and enoyl-reducing and thioester-hydrolysing), EC 1.3.1.39, 1.3.1.10
   H+ + NADPH + (2E)-Hexenoyl-[acp] → NADP + Hexanoyl-ACP  (cytosol)
   Genes: NZ_CP028918_1_1545898_1545125 or NZ_CP028918_1_2679812_2681389 or NZ_CP028918_1_485631_487130

5. hexanoyl-[acyl-carrier protein]:malonyl-[acyl-carrier-protein] C-acyltransferase (decarboxylating), EC 2.3.1.179, 2.3.1.41
   H+ + Hexanoyl-ACP + Malonyl-acyl-carrierprotein- → CO2 + 3-oxooctanoyl-acp + ACP  (cytosol)
   Genes: NZ_CP028918_1_1658668_1657700 or NZ_CP028918_1_1807571_1806372 or NZ_CP028918_1_2268821_2267562 or NZ_CP028918_1_2647274_2648494 or NZ_CP028918_1_2679812_2681389 or NZ_CP028918_1_485631_487130

6. (3R)-3-Hydroxyoctanoyl-[acyl-carrier-protein]:NADP+ oxidoreductase, EC 1.1.1.100
   NADP + (R)-3-Hydroxyoctanoyl-[acyl-carrier protein] ⇌ H+ + NADPH + 3-oxooctanoyl-acp  (cytosol)
   Genes: NZ_CP028918_1_2271131_2270397 or NZ_CP028918_1_2679812_2681389 or NZ_CP028918_1_485631_487130

7. (3R)-3-Hydroxypalmitoyl-[acyl-carrier-protein] hydro-lyase, EC 4.2.1.59, 4.2.1.58, 4.2.1.60, 4.2.1.61
   R-3-hydroxypalmitoyl-acyl-carrierprotein- ⇌ H2O + (2E)-Hexadecenoyl-[acp]  (cytosol)
   Genes: NZ_CP028918_1_2645518_2646021 or NZ_CP028918_1_2679812_2681389 or NZ_CP028918_1_485631_487130

8. trans hexadecenoyl-[acp] reductase (NADPH, B-specific), EC 1.3.1.39, 1.3.1.10
   H+ + NADPH + (2E)-Hexadecenoyl-[acp] ⇌ NADP + Palmitoyl-ACP  (cytosol)
   Genes: NZ_CP028918_1_1545898_1545125

9. 3-oxoacyl-[acyl-carrier-protein] synthase (n-C18:0), EC 2.3.1.179, 2.3.1.41
   H+ + Malonyl-acyl-carrierprotein- + Palmitoyl-ACP → CO2 + ACP + 3-Oxooctadecanoyl-[acyl-carrier protein]  (cytosol)
   Genes: NZ_CP028918_1_1807571_1806372 or NZ_CP028918_1_2268821_2267562 or NZ_CP028918_1_2647274_2648494

10. 3-oxoacyl-[acyl-carrier-protein] reductase (n-C18:0), EC 1.1.1.100
   H+ + NADPH + 3-Oxooctadecanoyl-[acyl-carrier protein] ⇌ NADP + R-3-Hydroxyoctadecanoyl-acyl-carrierprotein-  (cytosol)
   Genes: NZ_CP028918_1_2271131_2270397

11. 3-hydroxyacyl-[acyl-carrier-protein] dehydratase (n-C18:0), EC 4.2.1.59, 4.2.1.58, 4.2.1.60, 4.2.1.61
   R-3-Hydroxyoctadecanoyl-acyl-carrierprotein- → H2O + trans-octadec-2-enoyl-[acyl-carrier protein]  (cytosol)
   Genes: NZ_CP028918_1_2645518_2646021

12. (3R)-3-Hydroxybutanoyl-[acyl-carrier-protein] hydro-lyase, EC 4.2.1.59, 4.2.1.58, 4.2.1.60, 4.2.1.61
   (R)-3-Hydroxyoctanoyl-[acyl-carrier protein] → H2O + (2E)-Octenoyl-[acp]  (cytosol)
   Genes: NZ_CP028918_1_2645518_2646021 or NZ_CP028918_1_2679812_2681389 or NZ_CP028918_1_485631_487130

13. Octanoyl-[acyl-carrier protein]:malonyl-CoA C-acyltransferase(decarboxylating, oxoacyl- and enoyl-reducing and thioester-hydrolysing), EC 1.3.1.39, 1.3.1.10
   H+ + NADPH + (2E)-Octenoyl-[acp] → NADP + Octanoyl-ACP  (cytosol)
   Genes: NZ_CP028918_1_1545898_1545125 or NZ_CP028918_1_2679812_2681389 or NZ_CP028918_1_485631_487130

14. Octanoyl-[acyl-carrier protein]:malonyl-[acyl-carrier-protein] C-acyltransferase (decarboxylating), EC 2.3.1.179, 2.3.1.41
   H+ + Octanoyl-ACP + Malonyl-acyl-carrierprotein- → CO2 + 3-oxodecanoyl-acp + ACP  (cytosol)
   Genes: NZ_CP028918_1_1658668_1657700 or NZ_CP028918_1_1807571_1806372 or NZ_CP028918_1_2268821_2267562 or NZ_CP028918_1_2647274_2648494 or NZ_CP028918_1_2679812_2681389 or NZ_CP028918_1_485631_487130

15. (3R)-3-Hydroxydecanoyl-[acyl-carrier-protein]:NADP+ oxidoreductase, EC 1.1.1.100
   H+ + NADPH + 3-oxodecanoyl-acp → NADP + (R)-3-Hydroxydecanoyl-[acyl-carrier protein]  (cytosol)
   Genes: NZ_CP028918_1_2271131_2270397 or NZ_CP028918_1_2679812_2681389 or NZ_CP028918_1_485631_487130

16. (3R)-3-Hydroxybutanoyl-[acyl-carrier-protein] hydro-lyase, EC 4.2.1.59, 4.2.1.58, 4.2.1.60, 4.2.1.61
   (R)-3-Hydroxydecanoyl-[acyl-carrier protein] ⇌ H2O + (2E)-Decenoyl-[acp]  (cytosol)
   Genes: NZ_CP028918_1_2645518_2646021 or NZ_CP028918_1_2679812_2681389 or NZ_CP028918_1_485631_487130

17. fatty-acyl-ACP hydrolase, EC 3.1.2.14
   H2O + Octanoyl-ACP → H+ + ACP + octanoate  (cytosol)

18. (3R)-3-Hydroxypalmitoyl-[acyl-carrier-protein] hydro-lyase, EC 4.2.1.59, 4.2.1.58, 4.2.1.60, 4.2.1.61
   HMA ⇌ H2O + (2E)-Tetradecenoyl-[acp]  (cytosol)
   Genes: NZ_CP028918_1_2645518_2646021 or NZ_CP028918_1_2679812_2681389 or NZ_CP028918_1_485631_487130

19. (3R)-3-Hydroxypalmitoyl-[acyl-carrier-protein]:NADP+ oxidoreductase, EC 1.1.1.100
   NADP + R-3-hydroxypalmitoyl-acyl-carrierprotein- ⇌ H+ + NADPH + 3-oxohexadecanoyl-acp  (cytosol)
   Genes: NZ_CP028918_1_2271131_2270397 or NZ_CP028918_1_2679812_2681389 or NZ_CP028918_1_485631_487130

20. (3R)-3-Hydroxyhexanoyl-[acyl-carrier-protein]:NADP+ oxidoreductase, EC 1.1.1.100
   NADP + D-3-Hydroxyhexanoyl-[acp] ⇌ H+ + NADPH + 3-Oxohexanoyl-[acp]  (cytosol)
   Genes: NZ_CP028918_1_2271131_2270397 or NZ_CP028918_1_2679812_2681389 or NZ_CP028918_1_485631_487130

21. (3R)-3-Hydroxybutanoyl-[acyl-carrier protein]:NADP+ oxidoreductase, EC 1.1.1.100
   NADP + (R)-3-Hydroxybutanoyl-[acyl-carrier protein] ⇌ H+ + NADPH + Acetoacetyl-ACP  (cytosol)
   Genes: NZ_CP028918_1_2271131_2270397 or NZ_CP028918_1_2679812_2681389 or NZ_CP028918_1_485631_487130

22. (3R)-3-Hydroxydodecanoyl-[acyl-carrier-protein]:NADP+ oxidoreductase, EC 1.1.1.100
   NADP + D-3-Hydroxydodecanoyl-[acp] ⇌ H+ + NADPH + 3-oxododecanoyl-acp  (cytosol)
   Genes: NZ_CP028918_1_2271131_2270397 or NZ_CP028918_1_2679812_2681389 or NZ_CP028918_1_485631_487130

23. (3R)-3-Hydroxytetradecanoyl-[acyl-carrier-protein]:NADP+ oxidoreductase, EC 1.1.1.100
   NADP + HMA ⇌ H+ + NADPH + 3-oxotetradecanoyl-acp  (cytosol)
   Genes: NZ_CP028918_1_2271131_2270397 or NZ_CP028918_1_2679812_2681389 or NZ_CP028918_1_485631_487130

24. Tetradecanoyl-[acyl-carrier protein]:malonyl-[acyl-carrier-protein] C-acyltransferase (decarboxylating), EC 2.3.1.179, 2.3.1.41
   H+ + Myristoyl-ACP + Malonyl-acyl-carrierprotein- → CO2 + 3-oxohexadecanoyl-acp + ACP  (cytosol)
   Genes: NZ_CP028918_1_1658668_1657700 or NZ_CP028918_1_1807571_1806372 or NZ_CP028918_1_2268821_2267562 or NZ_CP028918_1_2647274_2648494 or NZ_CP028918_1_2679812_2681389 or NZ_CP028918_1_485631_487130

25. butyryl-[acyl-carrier protein]:malonyl-[acyl-carrier-protein] C-acyltransferase (decarboxylating), EC 2.3.1.179, 2.3.1.41
   H+ + Butyryl-ACP + Malonyl-acyl-carrierprotein- → CO2 + 3-Oxohexanoyl-[acp] + ACP  (cytosol)
   Genes: NZ_CP028918_1_1658668_1657700 or NZ_CP028918_1_1807571_1806372 or NZ_CP028918_1_2268821_2267562 or NZ_CP028918_1_2647274_2648494 or NZ_CP028918_1_2679812_2681389 or NZ_CP028918_1_485631_487130

26. Decanoyl-[acyl-carrier protein]:malonyl-[acyl-carrier-protein] C-acyltransferase (decarboxylating), EC 2.3.1.179, 2.3.1.41
   H+ + Decanoyl-ACP + Malonyl-acyl-carrierprotein- → CO2 + 3-oxododecanoyl-acp + ACP  (cytosol)
   Genes: NZ_CP028918_1_1658668_1657700 or NZ_CP028918_1_1807571_1806372 or NZ_CP028918_1_2268821_2267562 or NZ_CP028918_1_2647274_2648494 or NZ_CP028918_1_2679812_2681389 or NZ_CP028918_1_485631_487130

27. Dodecanoyl-[acyl-carrier protein]: malonyl-CoA C-acyltransferase(decarboxylating, oxoacyl- and enoyl-reducing and thioester-hydrolysing), EC 1.3.1.39, 1.3.1.10
   H+ + NADPH + (2E)-Dodecenoyl-[acp] → NADP + Dodecanoyl-ACP  (cytosol)
   Genes: NZ_CP028918_1_1545898_1545125 or NZ_CP028918_1_2679812_2681389 or NZ_CP028918_1_485631_487130

28. dodecanoyl-[acyl-carrier-protein]:malonyl-[acyl-carrier-protein] C-acyltransferase (decarboxylating), EC 2.3.1.179, 2.3.1.41
   H+ + Dodecanoyl-ACP + Malonyl-acyl-carrierprotein- → CO2 + 3-oxotetradecanoyl-acp + ACP  (cytosol)
   Genes: NZ_CP028918_1_1658668_1657700 or NZ_CP028918_1_1807571_1806372 or NZ_CP028918_1_2268821_2267562 or NZ_CP028918_1_2647274_2648494 or NZ_CP028918_1_2679812_2681389 or NZ_CP028918_1_485631_487130

29. Dodecanoyl-[acyl-carrier-protein] hydrolase, EC 3.1.2.21
   H2O + Dodecanoyl-ACP → H+ + ACP + ddca  (cytosol)
   Genes: NZ_CP028918_1_1860083_1857885 or NZ_CP028918_1_3041601_3039541

30. Acyl-[acyl-carrier protein]:NADP+ oxidoreductase (A-specific), EC 1.3.1.39, 1.3.1.10
   H+ + NADPH + trans-2,3-Dehydroacyl-[acyl-carrier protein] → NADP + Acyl-[acyl-carrier protein]  (cytosol)
   Genes: NZ_CP028918_1_1545898_1545125

31. (3R)-3-Hydroxypalmitoyl-[acyl-carrier protein] hydro-lyase, EC 4.2.1.59, 4.2.1.58, 4.2.1.60, 4.2.1.61
   R-3-hydroxypalmitoyl-acyl-carrierprotein- ⇌ H2O + 2-Hexadecenoyl-[acyl-carrier protein]  (cytosol)
   Genes: NZ_CP028918_1_2645518_2646021

32. 3-oxoacyl-[acyl-carrier-protein] synthase (n-C12:1), EC 2.3.1.179, 2.3.1.41
   H+ + Malonyl-acyl-carrierprotein- + cis-dec-3-enoyl-[acyl-carrier protein] → CO2 + ACP + 3-oxo-cis-dodec-5-enoyl-[acyl-carrier protein]  (cytosol)
   Genes: NZ_CP028918_1_1807571_1806372 or NZ_CP028918_1_2268821_2267562 or NZ_CP028918_1_2647274_2648494

33. 3-oxoacyl-[acyl-carrier-protein] reductase (n-C12:1), EC 1.1.1.100
   H+ + NADPH + 3-oxo-cis-dodec-5-enoyl-[acyl-carrier protein] ⇌ NADP + (R)-3-hydroxy-cis-dodec-5-enoyl-[acyl-carrier protein]  (cytosol)
   Genes: NZ_CP028918_1_2271131_2270397

34. 3-hydroxyacyl-[acyl-carrier-protein] dehydratase (n-C12:1), EC 4.2.1.59, 4.2.1.58, 4.2.1.60, 4.2.1.61
   (R)-3-hydroxy-cis-dodec-5-enoyl-[acyl-carrier protein] → H2O + trans-3-cis-5-dodecenoyl-[acyl-carrier protein]  (cytosol)
   Genes: NZ_CP028918_1_2645518_2646021

35. 3-oxoacyl-[acyl-carrier-protein] synthase (n-C14:1), EC 2.3.1.179, 2.3.1.41
   H+ + Malonyl-acyl-carrierprotein- + cis-dodec-5-enoyl-[acyl-carrier protein] → CO2 + ACP + 3-oxo-cis-myristol-7-eoyl-[acyl-carrier protein]  (cytosol)
   Genes: NZ_CP028918_1_1807571_1806372 or NZ_CP028918_1_2268821_2267562 or NZ_CP028918_1_2647274_2648494

36. 3-oxoacyl-[acyl-carrier-protein] reductase (n-C14:1), EC 1.1.1.100
   H+ + NADPH + 3-oxo-cis-myristol-7-eoyl-[acyl-carrier protein] ⇌ NADP + (R)-3-hydroxy-cis-myristol-7-eoyl-[acyl-carrier protein]  (cytosol)
   Genes: NZ_CP028918_1_2271131_2270397

37. 3-hydroxyacyl-[acyl-carrier-protein] dehydratase (n-C14:1), EC 4.2.1.59, 4.2.1.58, 4.2.1.60, 4.2.1.61
   (R)-3-hydroxy-cis-myristol-7-eoyl-[acyl-carrier protein] → H2O + trans-3-cis-7-myristoleoyl-[acyl-carrier protein]  (cytosol)
   Genes: NZ_CP028918_1_2645518_2646021

38. 3-oxoacyl-[acyl-carrier-protein] synthase (n-C16:1), EC 2.3.1.179, 2.3.1.41
   H+ + Malonyl-acyl-carrierprotein- + Tetradecenoyl-ACP → CO2 + ACP + 3-oxo-cis-palm-9-eoyl-[acyl-carrier protein]  (cytosol)
   Genes: NZ_CP028918_1_1807571_1806372 or NZ_CP028918_1_2268821_2267562 or NZ_CP028918_1_2647274_2648494

39. 3-oxoacyl-[acyl-carrier-protein] reductase (n-C16:1), EC 1.1.1.100
   H+ + NADPH + 3-oxo-cis-palm-9-eoyl-[acyl-carrier protein] ⇌ NADP + (R)-3-hydroxy-cis-palm-9-eoyl-[acyl-carrier protein]  (cytosol)
   Genes: NZ_CP028918_1_2271131_2270397

40. 3-hydroxyacyl-[acyl-carrier-protein] dehydratase (n-C16:1), EC 4.2.1.59, 4.2.1.58, 4.2.1.60, 4.2.1.61
   (R)-3-hydroxy-cis-palm-9-eoyl-[acyl-carrier protein] → H2O + trans-3-cis-9-palmitoleoyl-[acyl-carrier protein]  (cytosol)
   Genes: NZ_CP028918_1_2645518_2646021

41. 3-oxoacyl-[acyl-carrier-protein] synthase (n-C18:1), EC 2.3.1.179, 2.3.1.41
   H+ + Malonyl-acyl-carrierprotein- + Hexadecenoyl-ACP → CO2 + ACP + 3-oxo-cis-vacc-11-enoyl-[acyl-carrier protein]  (cytosol)
   Genes: NZ_CP028918_1_1807571_1806372 or NZ_CP028918_1_2268821_2267562 or NZ_CP028918_1_2647274_2648494

42. 3-oxoacyl-[acyl-carrier-protein] reductase (n-C18:1), EC 1.1.1.100
   H+ + NADPH + 3-oxo-cis-vacc-11-enoyl-[acyl-carrier protein] ⇌ NADP + (R)-3-hydroxy-cis-vacc-11-enoyl-[acyl-carrier protein]  (cytosol)
   Genes: NZ_CP028918_1_2271131_2270397

43. 3-hydroxyacyl-[acyl-carrier-protein] dehydratase (n-C18:1), EC 4.2.1.59, 4.2.1.58, 4.2.1.60, 4.2.1.61
   (R)-3-hydroxy-cis-vacc-11-enoyl-[acyl-carrier protein] → H2O + trans-3-cis-11-vacceoyl-[acyl-carrier protein]  (cytosol)
   Genes: NZ_CP028918_1_2645518_2646021

44. fatty-acyl-ACP hydrolase, EC 3.1.2.14
   H2O + Decanoyl-ACP → H+ + ACP + Decanoate  (cytosol)

45. fatty-acyl-ACP hydrolase, EC 3.1.2.14
   H2O + Myristoyl-ACP → H+ + ACP + Myristic acid  (cytosol)

46. fatty-acyl-ACP hydrolase, EC 3.1.2.14
   H2O + Octadecanoyl-ACP → H+ + ACP + ocdca  (cytosol)

47. b-ketoacyl synthetase (Iso-C14:0), EC 2.3.1.179, 2.3.1.41
   12 H+ + 8 NADPH + 4 Malonyl-acyl-carrierprotein- + Iso-C6:0 ACP → 4 H2O + 4 CO2 + 8 NADP + 4 ACP + Iso-C14:0 ACP  (cytosol)
   Genes: NZ_CP028918_1_1807571_1806372 or NZ_CP028918_1_2268821_2267562 or NZ_CP028918_1_2647274_2648494

48. b-ketoacyl synthetase (Iso-C15:0), EC 2.3.1.179, 2.3.1.41
   12 H+ + 8 NADPH + 4 Malonyl-acyl-carrierprotein- + Iso-C7:0 ACP → 4 H2O + 4 CO2 + 8 NADP + 4 ACP + iso-C15:0 ACP  (cytosol)
   Genes: NZ_CP028918_1_1807571_1806372 or NZ_CP028918_1_2268821_2267562 or NZ_CP028918_1_2647274_2648494

49. b-ketoacyl synthetase (C15:0), EC 2.3.1.179, 2.3.1.41
   15 H+ + 10 NADPH + 5 Malonyl-acyl-carrierprotein- + Fatty Acid (n-C5:0 ACP) → 5 H2O + 5 CO2 + 10 NADP + 5 ACP + pentadecanoyl-ACP (n-C15:0ACP)  (cytosol)
   Genes: NZ_CP028918_1_1807571_1806372 or NZ_CP028918_1_2268821_2267562 or NZ_CP028918_1_2647274_2648494

50. b-ketoacyl synthetase (Iso-C16:0), EC 2.3.1.179, 2.3.1.41
   15 H+ + 10 NADPH + 5 Malonyl-acyl-carrierprotein- + Iso-C6:0 ACP → 5 H2O + 5 CO2 + 10 NADP + 5 ACP + Iso-C16:0 ACP  (cytosol)
   Genes: NZ_CP028918_1_1807571_1806372 or NZ_CP028918_1_2268821_2267562 or NZ_CP028918_1_2647274_2648494

51. b-ketoacyl synthetase (C17:0), EC 2.3.1.179, 2.3.1.41
   18 H+ + 12 NADPH + 6 Malonyl-acyl-carrierprotein- + Fatty Acid (n-C5:0 ACP) → 6 H2O + 6 CO2 + 12 NADP + 6 ACP + heptadecanoyl-ACP (n-C17:0ACP)  (cytosol)
   Genes: NZ_CP028918_1_1807571_1806372 or NZ_CP028918_1_2268821_2267562 or NZ_CP028918_1_2647274_2648494

52. MALONYL-ACPDECARBOX-RXN, EC 2.3.1.179, 2.3.1.41
   H+ + Malonyl-acyl-carrierprotein- → CO2 + Acetyl-ACP  (cytosol)
   Genes: NZ_CP028918_1_1807571_1806372 or NZ_CP028918_1_2268821_2267562 or NZ_CP028918_1_2647274_2648494

53. Acyl-[acyl-carrier-protein]:malonyl-[acyl-carrier-protein] C-acyltransferase (decarboxylating), EC 2.3.1.179, 2.3.1.41
   H+ + Malonyl-acyl-carrierprotein- + Acetyl-ACP → CO2 + Acetoacetyl-ACP + ACP  (cytosol)
   Genes: NZ_CP028918_1_1658668_1657700 or NZ_CP028918_1_1807571_1806372 or NZ_CP028918_1_2268821_2267562 or NZ_CP028918_1_2647274_2648494 or NZ_CP028918_1_2679812_2681389 or NZ_CP028918_1_485631_487130

54. RXN-9548, EC 3.1.2.14
   H2O + Stearoyl-[acyl-carrier protein] → H+ + ACP + ocdca  (cytosol)

Genes: NZ_CP028918_1_2645518_2646021, NZ_CP028918_1_2679812_2681389, NZ_CP028918_1_485631_487130, NZ_CP028918_1_2271131_2270397, NZ_CP028918_1_1658668_1657700, NZ_CP028918_1_1807571_1806372, NZ_CP028918_1_2268821_2267562, NZ_CP028918_1_2647274_2648494, NZ_CP028918_1_1545898_1545125, NZ_CP028918_1_1860083_1857885, NZ_CP028918_1_3041601_3039541

Subsystem: tetradecanoate biosynthesis (mitochondria)